# Flagellar assembly - Starkeya sp. ORNL1
KEGG pathway star02040
Organism: Starkeya sp. ORNL1 (Prokaryotes > Bacteria > Alphaproteobacteria > Starkeya)
Projected from a reference pathway through KEGG orthologs, so not all of it need apply to this organism.
Class: Cellular Processes > Cell motility

[Genes]
  fliJ (G3545_27400): flagellar export protein FliJ [K02413]
  G3545_24285: peptidoglycan -binding protein [K02557]
  G3545_15930: amino acid ABC transporter substrate-binding protein [K02424]
  rpoD (G3545_00010): RNA polymerase sigma factor RpoD [K03086]
  rpoN (G3545_11950): RNA polymerase factor sigma-54 [K03092]
